Protein modification > phosphorylation > TKL protein kinase superfamily > LRR-XIII protein kinase families > protein kinase (LRR-XIIIa)
Lactuca sativa, MapMan bin assignment (PLAZA 5.0)

Identifier: 18.4.1.13.1
Parent bin: Protein modification > phosphorylation > TKL protein kinase superfamily > LRR-XIII protein kinase families

Genes assigned to this bin (4):
Lsat_1_v5_gn_4_107361, Lsat_1_v5_gn_7_100460, Lsat_1_v5_gn_5_60820, Lsat_1_v5_gn_3_25501
